Thiamine metabolism - Chlamydia serpentis
KEGG pathway csee00730
Organism: Chlamydia serpentis (Prokaryotes > Bacteria > Chlamydiota > Chlamydia)
Genes are placed on KEGG's reference pathway by orthology. The organism may not use every step.
Class: Metabolism > Metabolism of cofactors and vitamins

Reactions
* Thiamin diphosphate => Thiamin triphosphate. Thiamin diphosphate + ADP <=> Thiamin triphosphate + AMP (R11319, EC 2.7.4.3). Catalysed by adenylate kinase: adk (C10C_0217).
* D-Glyceraldehyde 3-phosphate + Pyruvate => 1-Deoxy-D-xylulose 5-phosphate. Pyruvate + D-Glyceraldehyde 3-phosphate <=> 1-Deoxy-D-xylulose 5-phosphate + CO2 (R05636, EC 2.2.1.7). Catalysed by 1-deoxy-D-xylulose-5-phosphate synthase: dxs (C10C_1032).
* [Enzyme]-cysteine + L-Cysteine => [Enzyme]-S-sulfanylcysteine. [Enzyme]-cysteine + L-Cysteine <=> [Enzyme]-S-sulfanylcysteine + L-Alanine (R07460, EC 2.8.1.7). Catalysed by cysteine desulfurase: iscS_1 (C10C_0360), iscS_2 (C10C_0832).
